IMP biosynthesis via de novo pathway in Aspergillus novofumigatus IBT 16806

Class: Purine metabolism. Proteins placed by automatic annotation (unreviewed entries).

Sub-pathway: 5-amino-1-(5-phospho-D-ribosyl)imidazole from N(2)-formyl-N(1)-(5-phospho-D-ribosyl)glycinamide
Step 1 of 2: phosphoribosylformylglycinamidine synthase (EC 6.3.5.3). Genes: P174DRAFT_438335 (A0A2I1CG01)
  N(2)-formyl-N(1)-(5-phospho-beta-D-ribosyl)glycinamide + L-glutamine + ATP + H2O = 2-formamido-N(1)-(5-O-phospho-beta-D-ribosyl)acetamidine + L-glutamate + ADP + phosphate + H(+) [RHEA:17129]
Step 2 of 2: phosphoribosylformylglycinamidine cyclo-ligase (EC 6.3.3.1); phosphoribosylamine--glycine ligase (EC 6.3.4.13). Genes: P174DRAFT_511515 (A0A2I1CDY6)
  2-formamido-N(1)-(5-O-phospho-beta-D-ribosyl)acetamidine + ATP = 5-amino-1-(5-phospho-beta-D-ribosyl)imidazole + ADP + phosphate + H(+) [RHEA:23032]
  5-phospho-beta-D-ribosylamine + glycine + ATP = N(1)-(5-phospho-beta-D-ribosyl)glycinamide + ADP + phosphate + H(+) [RHEA:17453]

Sub-pathway: 5-amino-1-(5-phospho-D-ribosyl)imidazole-4-carboxylate from 5-amino-1-(5-phospho-D-ribosyl)imidazole (carboxylase route)
Step 1 of 1: phosphoribosylaminoimidazole carboxylase (EC 4.1.1.21). Genes: P174DRAFT_461074 (A0A2I1C4H5)
  5-amino-1-(5-phospho-D-ribosyl)imidazole-4-carboxylate + H(+) = 5-amino-1-(5-phospho-beta-D-ribosyl)imidazole + CO2 [RHEA:10792]

Sub-pathway: 5-amino-1-(5-phospho-D-ribosyl)imidazole-4-carboxamide from 5-amino-1-(5-phospho-D-ribosyl)imidazole-4-carboxylate
Step 2 of 2: adenylosuccinate lyase (EC 4.3.2.2). Genes: P174DRAFT_400035 (A0A2I1CMY6)
  N(6)-(1,2-dicarboxyethyl)-AMP = fumarate + AMP [RHEA:16853]
  (2S)-2-[5-amino-1-(5-phospho-beta-D-ribosyl)imidazole-4-carboxamido]succinate = 5-amino-1-(5-phospho-beta-D-ribosyl)imidazole-4-carboxamide + fumarate [RHEA:23920]

Sub-pathway: IMP from 5-formamido-1-(5-phospho-D-ribosyl)imidazole-4-carboxamide
Step 1 of 1: IMP cyclohydrolase (EC 3.5.4.10); phosphoribosylaminoimidazolecarboxamide formyltransferase (EC 2.1.2.3). Genes: P174DRAFT_442892 (A0A2I1C5Y4)
  IMP + H2O = 5-formamido-1-(5-phospho-D-ribosyl)imidazole-4-carboxamide [RHEA:18445]
  (6R)-10-formyltetrahydrofolate + 5-amino-1-(5-phospho-beta-D-ribosyl)imidazole-4-carboxamide = 5-formamido-1-(5-phospho-D-ribosyl)imidazole-4-carboxamide + (6S)-5,6,7,8-tetrahydrofolate [RHEA:22192]

Sub-pathway: N(1)-(5-phospho-D-ribosyl)glycinamide from 5-phospho-alpha-D-ribose 1-diphosphate
Step 1 of 2: amidophosphoribosyltransferase (EC 2.4.2.14). Genes: P174DRAFT_440541 (A0A2I1CE79)
  5-phospho-beta-D-ribosylamine + L-glutamate + diphosphate = 5-phospho-alpha-D-ribose 1-diphosphate + L-glutamine + H2O [RHEA:14905]

Not placed at a step:
Other members. Genes: P174DRAFT_410276 (A0A2I1C1Y1)
